7,8-dihydroneopterin triphosphate biosynthesis in Friedmanniella luteola

Class: Cofactor biosynthesis. Proteins placed by automatic annotation (unreviewed entries).

Sub-pathway: 7,8-dihydroneopterin triphosphate from GTP
Step 1 of 1: GTP cyclohydrolase I (EC 3.5.4.16). Genes: folE (SAMN04488543_0383, A0A1H1LRS7)
  GTP + H2O = 7,8-dihydroneopterin 3'-triphosphate + formate + H(+) [RHEA:17473]
